Cntn6
Organism: Mus musculus (translated from human by orthology)
Identifier: Q9JMB8
Protein name: Contactin-6

Regulation collected from pathway and interaction resources:
E2f4 (Transcription factor E2F4) regulates transcription of Cntn6 [HTRIdb; PMID 17531812]